Clusters of the STRING functional association network
Organism: Enterobacter kobei

Flagella basal body rod protein, and Cytoskeletal motor activity: OLR20271.1 (Hypothetical protein); OLR20272.1 (Flagellar M-ring protein FliF); OLR20273.1 (Flagellar motor switch protein FliG); OLR20274.1 (Flagellar assembly protein FliH); fliI (Flagellum-specific ATP synthase FliI); OLR21690.1 (Flagella basal body P-ring formation protein FlgA); OLR20281.1 (Flagellar basal-body rod protein FlgB); OLR20282.1 (Flagellar basal body rod protein FlgC); OLR20283.1 (Flagellar hook capping protein); flgE (The hook connects flagellar basal body to the flagellar filament); OLR20285.1 (Flagellar biosynthesis protein FlgF); OLR20286.1 (Flagellar basal-body rod protein FlgG); OLR20287.1 (Flagellar basal body L-ring protein); OLR20288.1 (Flagellar biosynthesis protein FlgI); OLR21691.1 (Rod-binding protein); OLR20289.1 (Flagellar hook-associated protein FlgK); OLR20290.1 (Flagellar hook-associated protein 3)
Flagella basal body rod protein, and Bacterial-type flagellum basal body, distal rod: OLR20281.1 (Flagellar basal-body rod protein FlgB); OLR20282.1 (Flagellar basal body rod protein FlgC); OLR20283.1 (Flagellar hook capping protein); flgE (The hook connects flagellar basal body to the flagellar filament); OLR20285.1 (Flagellar biosynthesis protein FlgF); OLR20286.1 (Flagellar basal-body rod protein FlgG); OLR20287.1 (Flagellar basal body L-ring protein); OLR20288.1 (Flagellar biosynthesis protein FlgI); OLR21691.1 (Rod-binding protein); OLR20289.1 (Flagellar hook-associated protein FlgK); OLR20290.1 (Flagellar hook-associated protein 3)
Flagella basal body rod protein: OLR20281.1 (Flagellar basal-body rod protein FlgB); OLR20282.1 (Flagellar basal body rod protein FlgC); OLR20283.1 (Flagellar hook capping protein); flgE (The hook connects flagellar basal body to the flagellar filament); OLR20285.1 (Flagellar biosynthesis protein FlgF); OLR20286.1 (Flagellar basal-body rod protein FlgG)
Cytoskeletal motor activity: OLR20271.1 (Hypothetical protein); OLR20272.1 (Flagellar M-ring protein FliF); OLR20273.1 (Flagellar motor switch protein FliG); OLR20274.1 (Flagellar assembly protein FliH); fliI (Flagellum-specific ATP synthase FliI)
Mixed, incl. FliP family, and FHIPEP family: OLR20263.1 (Flagellar biosynthesis protein FlhA); OLR20264.1 (Flagellar biosynthesis protein FlhB); OLR20265.1 (Flagellar biosynthetic protein FliR); OLR20266.1 (Flagellar biosynthetic protein FliQ); OLR20267.1 (Flagellar biosynthetic protein FliP)
Mixed, incl. Bacterial-type flagellum hook, and Flagellar protein FliS: OLR20252.1 (Flagellin); OLR20253.1 (Flagellar hook protein); OLR20254.1 (Flagellar export chaperone FliS); OLR20256.1 (Hypothetical protein); OLR20257.1 (Hypothetical protein); OLR20258.1 (RNA polymerase sigma factor FliA)
Mixed, incl. Bacterial-type flagellum hook, and FlgN protein: OLR20615.1 (Flagellar biosynthesis protein FlgN); OLR20616.1 (Anti-sigma-28 factor FlgM); flgK (Flagellar hook-associated protein FlgK); flgL (With FlgK acts as a hook filament junction protein to join the flagell); fliA (RNA polymerase sigma factor FliA); OLR21431.1 (Flagellin); OLR21432.1 (Flagellar filament capping protein FliD); OLR21433.1 (Flagellar export chaperone FliS)
Transmembrane signaling receptor activity, and CheW-like domain: OLR19513.1 (Methyl-accepting chemotaxis protein); OLR19532.1 (Methyl-accepting chemotaxis protein II); OLR21721.1 (Pili assembly chaperone); OLR20959.1 (Methyl-accepting chemotaxis protein); OLR21727.1 (Methyl-accepting chemotaxis protein); OLR20991.1 (Chemotaxis protein); OLR21005.1 (Hypothetical protein); OLR21202.1 (Chemotaxis protein); OLR21220.1 (Methyl-accepting chemotaxis protein); OLR21234.1 (Chemotaxis protein); OLR21390.1 (Protein phosphatase CheZ); OLR21391.1 (Two-component system response regulator); cheB (Chemotaxis response regulator protein-glutamate methylesterase); OLR21393.1 (Chemotaxis protein-glutamate O-methyltransferase); OLR21394.1 (Methyl-accepting chemotaxis protein); OLR21395.1 (Methyl-accepting chemotaxis protein II); OLR21400.1 (Chemotaxis protein CheW); OLR21401.1 (Chemotaxis protein CheA); OLR17768.1 (Chemotaxis protein CheV); OLR18366.1 (Methyl-accepting chemotaxis protein); OLR18440.1 (Methyl-accepting chemotaxis protein); OLR18441.1 (Hypothetical protein); OLR18840.1 (Chemotaxis protein)
Taxis: OLR19532.1 (Methyl-accepting chemotaxis protein II); OLR21721.1 (Pili assembly chaperone); OLR20959.1 (Methyl-accepting chemotaxis protein); OLR21005.1 (Hypothetical protein); OLR21202.1 (Chemotaxis protein); OLR21220.1 (Methyl-accepting chemotaxis protein); OLR21234.1 (Chemotaxis protein); OLR21390.1 (Protein phosphatase CheZ); OLR21391.1 (Two-component system response regulator); cheB (Chemotaxis response regulator protein-glutamate methylesterase); OLR21393.1 (Chemotaxis protein-glutamate O-methyltransferase); OLR21394.1 (Methyl-accepting chemotaxis protein); OLR21395.1 (Methyl-accepting chemotaxis protein II); OLR21400.1 (Chemotaxis protein CheW); OLR21401.1 (Chemotaxis protein CheA); OLR17768.1 (Chemotaxis protein CheV); OLR18366.1 (Methyl-accepting chemotaxis protein); OLR18840.1 (Chemotaxis protein)
Mixed, incl. Surface antigen D15-like, and De novo CTP biosynthetic process: pyrH (UMP kinase); frr (Ribosome recycling factor); uppS ((2E,6E)-farnesyl- diphosphate-specific ditrans,polycis-undecaprenyl-di); OLR19846.1 (Phosphatidate cytidylyltransferase); OLR19847.1 (RIP metalloprotease RseP); bamA (Outer membrane protein assembly factor BamA)
Taxis: OLR21721.1 (Pili assembly chaperone); OLR20959.1 (Methyl-accepting chemotaxis protein); OLR21220.1 (Methyl-accepting chemotaxis protein); OLR21390.1 (Protein phosphatase CheZ); OLR21391.1 (Two-component system response regulator); cheB (Chemotaxis response regulator protein-glutamate methylesterase); OLR21393.1 (Chemotaxis protein-glutamate O-methyltransferase); OLR21394.1 (Methyl-accepting chemotaxis protein); OLR21395.1 (Methyl-accepting chemotaxis protein II); OLR21400.1 (Chemotaxis protein CheW); OLR21401.1 (Chemotaxis protein CheA); OLR17768.1 (Chemotaxis protein CheV); OLR18366.1 (Methyl-accepting chemotaxis protein)
CheW-like domain, and Chemotaxis: OLR21721.1 (Pili assembly chaperone); OLR21390.1 (Protein phosphatase CheZ); OLR21391.1 (Two-component system response regulator); cheB (Chemotaxis response regulator protein-glutamate methylesterase); OLR21393.1 (Chemotaxis protein-glutamate O-methyltransferase); OLR21400.1 (Chemotaxis protein CheW); OLR21401.1 (Chemotaxis protein CheA); OLR17768.1 (Chemotaxis protein CheV)
Diguanylate cyclase, and Putative diguanylate phosphodiesterase: OLR19314.1 (Biofilm formation regulator HmsP); OLR19318.1 (Cyclic-guanylate-specific phosphodiesterase); OLR19415.1 (Hypothetical protein); OLR19647.1 (GGDEF domain-containing protein); OLR19948.1 (Diguanylate cyclase); OLR21672.1 (Diguanylate phosphodiesterase); adrA (Diguanylate cyclase AdrA); OLR20050.1 (Hypothetical protein); OLR20169.1 (Hypothetical protein); OLR20748.1 (Sensor domain-containing phosphodiesterase); OLR20749.1 (Diguanylate cyclase); OLR20899.1 (Bifunctional diguanylate cyclase/phosphodiesterase); OLR20961.1 (Diguanylate cyclase); OLR21726.1 (Diguanylate cyclase AdrA); OLR20962.1 (Diguanylate cyclase); OLR21728.1 (GGDEF domain-containing protein); OLR21730.1 (Diguanylate cyclase); OLR21001.1 (Diguanylate phosphodiesterase); OLR21117.1 (Hypothetical protein); OLR21271.1 (Cyclic diguanylate phosphodiesterase); OLR21296.1 (Diguanylate cyclase); OLR21521.1 (Diguanylate cyclase); OLR17721.1 (Involved in resistance to the phages N4 and lambda); OLR17891.1 (Sensor domain-containing phosphodiesterase); OLR17893.1 (Hypothetical protein); OLR17988.1 (Hypothetical protein); OLR18135.1 (Two-component sensor histidine kinase BarA); OLR18364.1 (Sensor domain-containing diguanylate cyclase); OLR18550.1 (Aerobic respiration two-component sensor histidine kinase ArcB); OLR18581.1 (RNase E specificity factor CsrD)
Diguanylate cyclase, and Putative diguanylate phosphodiesterase: OLR19318.1 (Cyclic-guanylate-specific phosphodiesterase); OLR19647.1 (GGDEF domain-containing protein); OLR19948.1 (Diguanylate cyclase); OLR21672.1 (Diguanylate phosphodiesterase); adrA (Diguanylate cyclase AdrA); OLR20050.1 (Hypothetical protein); OLR20169.1 (Hypothetical protein); OLR20899.1 (Bifunctional diguanylate cyclase/phosphodiesterase); OLR20961.1 (Diguanylate cyclase); OLR21726.1 (Diguanylate cyclase AdrA); OLR20962.1 (Diguanylate cyclase); OLR21728.1 (GGDEF domain-containing protein); OLR21730.1 (Diguanylate cyclase); OLR21001.1 (Diguanylate phosphodiesterase); OLR21117.1 (Hypothetical protein); OLR21271.1 (Cyclic diguanylate phosphodiesterase); OLR21296.1 (Diguanylate cyclase); OLR21521.1 (Diguanylate cyclase); OLR17721.1 (Involved in resistance to the phages N4 and lambda); OLR17891.1 (Sensor domain-containing phosphodiesterase); OLR17988.1 (Hypothetical protein); OLR18135.1 (Two-component sensor histidine kinase BarA); OLR18550.1 (Aerobic respiration two-component sensor histidine kinase ArcB); OLR18581.1 (RNase E specificity factor CsrD)
Diguanylate cyclase, and Putative diguanylate phosphodiesterase: OLR19318.1 (Cyclic-guanylate-specific phosphodiesterase); OLR19647.1 (GGDEF domain-containing protein); OLR19948.1 (Diguanylate cyclase); OLR21672.1 (Diguanylate phosphodiesterase); adrA (Diguanylate cyclase AdrA); OLR20050.1 (Hypothetical protein); OLR20169.1 (Hypothetical protein); OLR20899.1 (Bifunctional diguanylate cyclase/phosphodiesterase); OLR21728.1 (GGDEF domain-containing protein); OLR21730.1 (Diguanylate cyclase); OLR21271.1 (Cyclic diguanylate phosphodiesterase); OLR21296.1 (Diguanylate cyclase); OLR21521.1 (Diguanylate cyclase); OLR17891.1 (Sensor domain-containing phosphodiesterase); OLR17988.1 (Hypothetical protein); OLR18135.1 (Two-component sensor histidine kinase BarA); OLR18550.1 (Aerobic respiration two-component sensor histidine kinase ArcB); OLR18581.1 (RNase E specificity factor CsrD)
Putative diguanylate phosphodiesterase, and HPT domain superfamily: OLR19318.1 (Cyclic-guanylate-specific phosphodiesterase); OLR19647.1 (GGDEF domain-containing protein); adrA (Diguanylate cyclase AdrA); OLR20050.1 (Hypothetical protein); OLR20899.1 (Bifunctional diguanylate cyclase/phosphodiesterase); OLR21728.1 (GGDEF domain-containing protein); OLR21730.1 (Diguanylate cyclase); OLR21271.1 (Cyclic diguanylate phosphodiesterase); OLR21296.1 (Diguanylate cyclase); OLR18135.1 (Two-component sensor histidine kinase BarA); OLR18550.1 (Aerobic respiration two-component sensor histidine kinase ArcB); OLR18581.1 (RNase E specificity factor CsrD)
HPT domain superfamily, and CHASE4 domain: OLR21728.1 (GGDEF domain-containing protein); OLR21730.1 (Diguanylate cyclase); OLR18135.1 (Two-component sensor histidine kinase BarA); OLR18550.1 (Aerobic respiration two-component sensor histidine kinase ArcB); OLR18581.1 (RNase E specificity factor CsrD)
Mixed, incl. MASE2 domain, and Response to blue light: OLR20961.1 (Diguanylate cyclase); OLR21726.1 (Diguanylate cyclase AdrA); OLR20962.1 (Diguanylate cyclase); OLR21001.1 (Diguanylate phosphodiesterase); OLR17721.1 (Involved in resistance to the phages N4 and lambda)
Mixed, incl. RNA helicase activity, and Ribosomal protein S1-like RNA-binding domain: rnr (Ribonuclease R); OLR21666.1 (ATP-dependent helicase HrpB); rhlE (ATP-dependent RNA helicase RhlE); rpsA (30S ribosomal protein S1); OLR20629.1 (Derived by automated computational analysis using gene prediction meth); OLR21098.1 (ATP-dependent RNA helicase HrpA); dbpA (ATP-dependent RNA helicase DbpA); rnd (Ribonuclease D); OLR17870.1 (tRNA cytosine(34) acetyltransferase TmcA); deaD (DEAD/DEAH family ATP-dependent RNA helicase); pnp (Polyribonucleotide nucleotidyltransferase); rlmE (23S rRNA (uridine(2552)-2'-O)-methyltransferase); rph (Ribonuclease PH); rhlB (ATP-dependent RNA helicase RhlB); OLR18975.1 (Peptidylprolyl isomerase A); rsmB (16S rRNA (cytosine(967)-C(5))-methyltransferase)
Phosphorelay signal transduction system, and Transcription regulator LuxR, C-terminal: OLR19213.1 (Two-component system sensor histidine kinase CpxA); cpxR (Response regulator in two-component regulatory system with CpxA); OLR19432.1 (DNA-binding response regulator); OLR19441.1 (Hybrid sensor histidine kinase/response regulator); OLR19677.1 (Hypothetical protein); OLR19678.1 (Two-component system response regulator CreB); OLR19679.1 (Two-component system sensor histidine kinase CreC); OLR19680.1 (Cell envelope integrity protein CreD); arcA_2 (Two-component system response regulator ArcA); OLR19980.1 (Phosphate regulon transcriptional regulatory protein PhoB); phoR (Membrane-associated histidine protein kinase that phosphorylates phoB ); OLR20111.1 (DNA-binding response regulator); OLR21677.1 (Hypothetical protein); OLR20366.1 (Two-component system sensor histidine kinase BasS); OLR20367.1 (Two-component system response regulator BasR); OLR20368.1 (Phosphoethanolamine transferase EptA); OLR20408.1 (DNA-binding response regulator); OLR20409.1 (MASE1 sensor histidine kinase); OLR20881.1 (Two-component system sensor histidine kinase RstB); OLR21720.1 (Two-component system response regulator RstA); OLR20882.1 (Dihydromonapterin reductase); OLR20883.1 (Arginine:ornithine antiporter); rssB (Two-component system response regulator RssB); OLR21194.1 (Two-component system sensor histidine kinase NarX); OLR21195.1 (Two-component system response regulator NarL); OLR21422.1 (Two-component system response regulator UvrY); OLR21424.1 (Transcriptional regulator SdiA); rcsA (Helix-turn-helix transcriptional regulator); OLR21574.1 (DNA-binding response regulator); OLR21775.1 (Two-component sensor histidine kinase); OLR21589.1 (Two-component sensor histidine kinase); OLR21590.1 (DNA-binding response regulator); BH713_13575 (Hypothetical protein); OLR21599.1 (DNA-binding response regulator); OLR21600.1 (MltA-interacting MipA family protein); rcsD (Phosphotransferase RcsD); rcsB_1 (DNA-binding response regulator); OLR17917.1 (Penicillin-binding protein 1C); OLR17918.1 (Hypothetical protein); OLR18384.1 (Response regulator in two-component regulatory system with QseC); OLR19109.1 (Two-component system sensor histidine kinase QseC); OLR19132.1 (DNA-binding response regulator); OLR18942.1 (Two-component system response regulator OmpR); OLR18943.1 (Two-component system sensor histidine kinase EnvZ)
Phosphorelay signal transduction system: OLR19213.1 (Two-component system sensor histidine kinase CpxA); cpxR (Response regulator in two-component regulatory system with CpxA); OLR19432.1 (DNA-binding response regulator); OLR19441.1 (Hybrid sensor histidine kinase/response regulator); arcA_2 (Two-component system response regulator ArcA); OLR19980.1 (Phosphate regulon transcriptional regulatory protein PhoB); phoR (Membrane-associated histidine protein kinase that phosphorylates phoB ); OLR20111.1 (DNA-binding response regulator); OLR21677.1 (Hypothetical protein); OLR20366.1 (Two-component system sensor histidine kinase BasS); OLR20367.1 (Two-component system response regulator BasR); OLR20368.1 (Phosphoethanolamine transferase EptA); OLR20408.1 (DNA-binding response regulator); OLR20409.1 (MASE1 sensor histidine kinase); rssB (Two-component system response regulator RssB); OLR21194.1 (Two-component system sensor histidine kinase NarX); OLR21195.1 (Two-component system response regulator NarL); OLR21422.1 (Two-component system response regulator UvrY); OLR21424.1 (Transcriptional regulator SdiA); rcsA (Helix-turn-helix transcriptional regulator); OLR21574.1 (DNA-binding response regulator); OLR21775.1 (Two-component sensor histidine kinase); OLR21589.1 (Two-component sensor histidine kinase); OLR21590.1 (DNA-binding response regulator); BH713_13575 (Hypothetical protein); OLR21599.1 (DNA-binding response regulator); OLR21600.1 (MltA-interacting MipA family protein); rcsD (Phosphotransferase RcsD); rcsB_1 (DNA-binding response regulator); OLR18384.1 (Response regulator in two-component regulatory system with QseC); OLR19109.1 (Two-component system sensor histidine kinase QseC); OLR19132.1 (DNA-binding response regulator); OLR18942.1 (Two-component system response regulator OmpR); OLR18943.1 (Two-component system sensor histidine kinase EnvZ)
Transcriptional regulatory protein, C terminal, and His Kinase A (phosphoacceptor) domain: OLR19213.1 (Two-component system sensor histidine kinase CpxA); cpxR (Response regulator in two-component regulatory system with CpxA); arcA_2 (Two-component system response regulator ArcA); OLR19980.1 (Phosphate regulon transcriptional regulatory protein PhoB); phoR (Membrane-associated histidine protein kinase that phosphorylates phoB ); OLR20366.1 (Two-component system sensor histidine kinase BasS); OLR20367.1 (Two-component system response regulator BasR); OLR20368.1 (Phosphoethanolamine transferase EptA); rssB (Two-component system response regulator RssB); OLR21574.1 (DNA-binding response regulator); OLR21775.1 (Two-component sensor histidine kinase); OLR21589.1 (Two-component sensor histidine kinase); OLR21590.1 (DNA-binding response regulator); BH713_13575 (Hypothetical protein); OLR21599.1 (DNA-binding response regulator); OLR21600.1 (MltA-interacting MipA family protein); OLR18384.1 (Response regulator in two-component regulatory system with QseC); OLR19109.1 (Two-component system sensor histidine kinase QseC); OLR19132.1 (DNA-binding response regulator); OLR18942.1 (Two-component system response regulator OmpR); OLR18943.1 (Two-component system sensor histidine kinase EnvZ)
Transcriptional regulatory protein WalR-like, and His Kinase A (phosphoacceptor) domain: OLR19213.1 (Two-component system sensor histidine kinase CpxA); cpxR (Response regulator in two-component regulatory system with CpxA); arcA_2 (Two-component system response regulator ArcA); OLR19980.1 (Phosphate regulon transcriptional regulatory protein PhoB); phoR (Membrane-associated histidine protein kinase that phosphorylates phoB ); rssB (Two-component system response regulator RssB); OLR21574.1 (DNA-binding response regulator); OLR21775.1 (Two-component sensor histidine kinase); OLR21589.1 (Two-component sensor histidine kinase); OLR21590.1 (DNA-binding response regulator); OLR18384.1 (Response regulator in two-component regulatory system with QseC); OLR19109.1 (Two-component system sensor histidine kinase QseC); OLR19132.1 (DNA-binding response regulator); OLR18942.1 (Two-component system response regulator OmpR); OLR18943.1 (Two-component system sensor histidine kinase EnvZ)
Mixed, incl. Nitrogen fixation, and Transcriptional regulatory protein, C terminal: rssB (Two-component system response regulator RssB); OLR21574.1 (DNA-binding response regulator); OLR21775.1 (Two-component sensor histidine kinase); OLR21589.1 (Two-component sensor histidine kinase); OLR21590.1 (DNA-binding response regulator); OLR19132.1 (DNA-binding response regulator)
Exoribonuclease activity, and Spliceosome: rnr (Ribonuclease R); rpsA (30S ribosomal protein S1); OLR21098.1 (ATP-dependent RNA helicase HrpA); rnd (Ribonuclease D); OLR17870.1 (tRNA cytosine(34) acetyltransferase TmcA); rph (Ribonuclease PH)
OmpR/PhoB-type DNA-binding domain, and Signal transduction histidine kinase, dimerisation/phosphoacceptor domain: OLR19213.1 (Two-component system sensor histidine kinase CpxA); cpxR (Response regulator in two-component regulatory system with CpxA); OLR19980.1 (Phosphate regulon transcriptional regulatory protein PhoB); phoR (Membrane-associated histidine protein kinase that phosphorylates phoB ); OLR18942.1 (Two-component system response regulator OmpR); OLR18943.1 (Two-component system sensor histidine kinase EnvZ)
Mixed, incl. Transcription regulator LuxR, C-terminal, and MASE1: OLR20408.1 (DNA-binding response regulator); OLR20409.1 (MASE1 sensor histidine kinase); OLR21194.1 (Two-component system sensor histidine kinase NarX); OLR21195.1 (Two-component system response regulator NarL); rcsA (Helix-turn-helix transcriptional regulator); rcsD (Phosphotransferase RcsD); rcsB_1 (DNA-binding response regulator)
Mixed, incl. Peptidase regulator activity, and Single cache domain 3: OLR19677.1 (Hypothetical protein); OLR19678.1 (Two-component system response regulator CreB); OLR19679.1 (Two-component system sensor histidine kinase CreC); OLR19680.1 (Cell envelope integrity protein CreD); OLR17917.1 (Penicillin-binding protein 1C); OLR17918.1 (Hypothetical protein)
Mixed, incl. Sigma-54 interaction domain, conserved site, and Response to virus: ntrC (Nitrogen regulation protein NR(I)); OLR19150.1 (Two-component system sensor histidine kinase NtrB); glnD ([protein-PII] uridylyltransferase); glnK (Transcriptional regulator); OLR20039.1 (Ammonium transporter); OLR20179.1 (Fis family transcriptional regulator); OLR21122.1 (DNA-binding transcriptional regulator TyrR); OLR21123.1 (TIGR01620 family protein); OLR21124.1 (Hypothetical protein); OLR21125.1 (Phage shock protein D); OLR21126.1 (DNA-binding transcriptional activator PspC); OLR21127.1 (Phage shock protein B); OLR21128.1 (Phage shock protein PspA); OLR21129.1 (Phage shock protein operon transcriptional activator); OLR21227.1 (Sigma-54-dependent Fis family transcriptional regulator); glnB (Transcriptional regulator); OLR17946.1 (Two-component system response regulator GlrR); OLR17947.1 (Hypothetical protein); OLR17948.1 (Two-component sensor histidine kinase); norR (Nitric oxide reductase transcription regulator); OLR18220.1 (Hybrid sensor histidine kinase/response regulator); OLR18543.1 (RNA polymerase factor sigma-54)
Mixed, incl. Sigma-54 interaction domain, conserved site, and Response to virus: OLR20179.1 (Fis family transcriptional regulator); OLR21122.1 (DNA-binding transcriptional regulator TyrR); OLR21123.1 (TIGR01620 family protein); OLR21124.1 (Hypothetical protein); OLR21125.1 (Phage shock protein D); OLR21126.1 (DNA-binding transcriptional activator PspC); OLR21127.1 (Phage shock protein B); OLR21128.1 (Phage shock protein PspA); OLR21129.1 (Phage shock protein operon transcriptional activator); OLR21227.1 (Sigma-54-dependent Fis family transcriptional regulator); OLR17946.1 (Two-component system response regulator GlrR); OLR17947.1 (Hypothetical protein); OLR17948.1 (Two-component sensor histidine kinase); norR (Nitric oxide reductase transcription regulator); OLR18220.1 (Hybrid sensor histidine kinase/response regulator); OLR18543.1 (RNA polymerase factor sigma-54)
Mixed, incl. Response to virus, and Sigma-54 interaction domain, conserved site: OLR21123.1 (TIGR01620 family protein); OLR21124.1 (Hypothetical protein); OLR21125.1 (Phage shock protein D); OLR21126.1 (DNA-binding transcriptional activator PspC); OLR21127.1 (Phage shock protein B); OLR21128.1 (Phage shock protein PspA); OLR21129.1 (Phage shock protein operon transcriptional activator); OLR17946.1 (Two-component system response regulator GlrR); OLR17947.1 (Hypothetical protein); OLR17948.1 (Two-component sensor histidine kinase); OLR18220.1 (Hybrid sensor histidine kinase/response regulator)
Response to virus, and Regulation of cellular response to stress: OLR21125.1 (Phage shock protein D); OLR21126.1 (DNA-binding transcriptional activator PspC); OLR21127.1 (Phage shock protein B); OLR21128.1 (Phage shock protein PspA); OLR18220.1 (Hybrid sensor histidine kinase/response regulator)
Sigma-54 interaction domain, ATP-binding site 1, and PRD domain: OLR20179.1 (Fis family transcriptional regulator); OLR21122.1 (DNA-binding transcriptional regulator TyrR); OLR21227.1 (Sigma-54-dependent Fis family transcriptional regulator); norR (Nitric oxide reductase transcription regulator); OLR18543.1 (RNA polymerase factor sigma-54)
Regulation of nitrogen utilization, and PAS fold: ntrC (Nitrogen regulation protein NR(I)); OLR19150.1 (Two-component system sensor histidine kinase NtrB); glnD ([protein-PII] uridylyltransferase); glnK (Transcriptional regulator); OLR20039.1 (Ammonium transporter); glnB (Transcriptional regulator)
P-type potassium transmembrane transporter activity, and UspA: OLR20302.1 (Two-component system response regulator KdpE); OLR20303.1 (Two-component system sensor histidine kinase KdbD); OLR20304.1 (Potassium-transporting ATPase subunit C); kdpB (Potassium-transporting ATPase subunit B); kdpA (Potassium-transporting ATPase subunit KdpA); OLR20307.1 (Potassium-transporting ATPase subunit F)
